# Glycerolipid metabolism - Streptococcus thermophilus MN-ZLW-002
KEGG pathway stw00561
Organism: Streptococcus thermophilus MN-ZLW-002 (Prokaryotes > Bacteria > Bacilli > Streptococcus)
The steps and any description are KEGG's general ones. This genome's genes are matched to them by orthology.
Class: Metabolism > Lipid metabolism

[Reactions]
- 1-Acyl-sn-glycerol 3-phosphate => Phosphatidate. Phosphatidate + CoA <=> 1-Acyl-sn-glycerol 3-phosphate + Acyl-CoA (R02241, EC 2.3.1.51). Catalysed by 1-acyl-sn-glycerol-3-phosphate acyltransferase: Y1U_C1457.
- Acyl phosphate + sn-Glycerol 3-phosphate => 1-Acyl-sn-glycerol 3-phosphate. Acyl phosphate + sn-Glycerol 3-phosphate <=> 1-Acyl-sn-glycerol 3-phosphate + Orthophosphate (R12241, EC 2.3.1.275). Catalysed by acyl phosphate:glycerol-3-phosphate acyltransferase: Y1U_C0564.
- 1,2-Diacyl-sn-glycerol => Phosphatidate. ATP + 1,2-Diacyl-sn-glycerol <=> ADP + Phosphatidate (R02240, EC 2.7.1.107). Catalysed by diacylglycerol kinase (ATP): Y1U_C1447.
- Diglucosyldiacylglycerol => Glycerophosphoglycoglycerolipid. Phosphatidylglycerol + Diglucosyldiacylglycerol <=> 1,2-Diacyl-sn-glycerol + Glycerophosphoglycoglycerolipid (R05081, EC 2.7.8.20). Catalysed by lipoteichoic acid synthase: Y1U_C0611.
- 1,2-Diacyl-sn-glycerol => 1,2-Diacyl-3-alpha-D-glucosyl-sn-glycerol. UDP-glucose + 1,2-Diacyl-sn-glycerol <=> UDP + 1,2-Diacyl-3-alpha-D-glucosyl-sn-glycerol (R10850, EC 2.4.1.337). Catalysed by 1,2-diacylglycerol 3-alpha-glucosyltransferase: Y1U_C0546.
- 1,2-Diacyl-3-alpha-D-glucosyl-sn-glycerol => alpha-Kojibiosyldiacylglycerol. UDP-glucose + 1,2-Diacyl-3-alpha-D-glucosyl-sn-glycerol <=> UDP + alpha-Kojibiosyldiacylglycerol (R05164, EC 2.4.1.208). Catalysed by 1,2-diacylglycerol-3-alpha-glucose alpha-1,2-glucosyltransferase: Y1U_C0545.
- alpha-Kojibiosyldiacylglycerol => Glycerophosphoglycoglycerolipid. Phosphatidylglycerol + alpha-Kojibiosyldiacylglycerol <=> 1,2-Diacyl-sn-glycerol + Glycerophosphoglycoglycerolipid (R10849, EC 2.7.8.20). Catalysed by lipoteichoic acid synthase: Y1U_C0611.
- Acyl-[acyl-carrier protein] => Acyl phosphate. Acyl-[acyl-carrier protein] + Orthophosphate <=> Acyl phosphate + Acyl-carrier protein (R12240, EC 2.3.1.274). Catalysed by phosphate acyltransferase: Y1U_C0028.
